Organism: Aneurinibacillus migulanus. Proteins placed by automatic annotation (unreviewed entries).

Member: preQ1 synthase (EC 1.7.1.13). Genes: queF (AF333_00145, A0A0D1WKG3)
  7-aminomethyl-7-carbaguanine + 2 NADP(+) = 7-cyano-7-carbaguanine + 2 NADPH + 3 H(+) [RHEA:13409]
Member: tRNA-guanosine(34) preQ1 transglycosylase (EC 2.4.2.29). Genes: tgt (AF333_06140, A0A0D1XEL6)
  7-aminomethyl-7-carbaguanine + guanosine(34) in tRNA = 7-aminomethyl-7-carbaguanosine(34) in tRNA + guanine [RHEA:24104]
Member: S-adenosylmethionine:tRNA ribosyltransferase-isomerase (EC 2.4.99.17). Genes: queA (AF333_06135, A0A0D1W364)
  7-aminomethyl-7-carbaguanosine(34) in tRNA + S-adenosyl-L-methionine = epoxyqueuosine(34) in tRNA + adenine + L-methionine + 2 H(+) [RHEA:32155]
Member: epoxyqueuosine reductase (EC 1.17.99.6). Genes: queG (AF333_01505, A0A0D1XTB9)
  epoxyqueuosine(34) in tRNA + AH2 = queuosine(34) in tRNA + A + H2O [RHEA:32159]

Pathway: tRNA-queuosine biosynthesis (trna modification) in Aneurinibacillus migulanus.
